Organism: Promineifilum breve (SeqCode). Proteins placed by automatic annotation (unreviewed entries).

Sub-pathway: AMP from IMP
Step 1 of 2: adenylosuccinate synthase (EC 6.3.4.4). Genes: purA (CFX0092_A2755, A0A161KAY4)
  IMP + L-aspartate + GTP = N(6)-(1,2-dicarboxyethyl)-AMP + GDP + phosphate + 2 H(+) [RHEA:15753]
Step 2 of 2: adenylosuccinate lyase (EC 4.3.2.2). Genes: purB (CFX0092_A0778, A0A160SZ52)
  N(6)-(1,2-dicarboxyethyl)-AMP = fumarate + AMP [RHEA:16853]
  (2S)-2-[5-amino-1-(5-phospho-beta-D-ribosyl)imidazole-4-carboxamido]succinate = 5-amino-1-(5-phospho-beta-D-ribosyl)imidazole-4-carboxamide + fumarate [RHEA:23920]

Pathway: AMP biosynthesis via de novo pathway (purine metabolism) in Promineifilum breve (SeqCode).
